Organism: Hordeum vulgare
Source: MapMan bin assignment (PLAZA 5.0)

Component (1):
Horvu_MOREX_2H01G533300

MapMan bin: RNA processing > mRNA silencing > transacting siRNA pathway > DRB4-DRB7.1 dsRNA-binding regulator complex
Identifier: 16.9.1.4
Parent bin: RNA processing > mRNA silencing > transacting siRNA pathway
Child terms with annotated genes: RNA processing > mRNA silencing > transacting siRNA pathway > DRB4-DRB7.1 dsRNA-binding regulator complex > component DRB7 (1)
